EMBL GEMs Cupriavidus basilensis 4G11, a genome-scale metabolic model of Cupriavidus basilensis 4G11: subsystems with one or two reactions
The model file names no subsystems; reactions are grouped by the subsystem or pathway that their identifiers have in BiGG, VMH, KEGG or MetaCyc, so a group may be only a fragment of its pathway.

Glycolysis
1. Dehydrogluconokinase (2DHGLCK), EC 2.7.1.13
   ATP + 2 H+ + 2-Dehydro-D-gluconate -> ADP + 6-Phospho-2-dehydro-D-gluconate  (cytosol)
   Genes: WP_043346044.1
2. Phosphogluconate 2 dehydrogenase (PGLCNDH), EC 1.1.1.43
   NADPH + 6-Phospho-2-dehydro-D-gluconate <-> 6-Phospho-D-gluconate + 2 H+ + NADP+  (cytosol)
   Genes: WP_043346040.1

Benzoate degradation
1. 3-oxoadipyl-CoA thiolase (3OXCOAT), EC 2.3.1.174
   CoA + 3-Oxoadipyl-CoA -> Acetyl-CoA + Succinyl-CoA  (cytosol)
   Genes: WP_043354247.1 or WP_043357059.1

Urea cycle and metabolism of amino groups
1. 4-Aminobutyraldehyde:NAD+ oxidoreductase (4ABUTD), EC 1.2.1.3
   4-Aminobutanal + H2O + NADP+ -> 4-Aminobutanoate + 2 H+ + NADPH  (cytosol)
   Genes: WP_043356548.1

Aminosugars metabolism
1. Phosphoacetylglucosamine mutase (ACGAMPM), EC 5.4.2.3
   N-Acetyl-D-glucosamine 6-phosphate <-> N-Acetyl-D-glucosamine 1-phosphate  (cytosol)

Pyruvate Met
1. Acylphosphatase (2) (ACYP_2), EC 3.6.1.7
   Acetyl phosphate + H2O -> Acetate + H+ + Phosphate  (cytosol)
   Genes: WP_043349945.1

Purine synthesis
1. Adenosine kinase (ADNK3)
   Adenosine + GTP -> AMP + GDP + H+  (cytosol)
   Genes: WP_043349620.1
2. Adenosine kinase (ADNK4)
   Adenosine + DGTP -> AMP + DGDP + H+  (cytosol)
   Genes: WP_043349620.1

Coenzymes and prosthetic groups
1. 4 amino 5 hydroxymethyl 2 methylpyrimidine synthetase (AHMMPS_1)
   5-amino-1-(5-phospho-D-ribosyl)imidazole + H2O -> 4-Amino-5-hydroxymethyl-2-methylpyrimidine + Glycolaldehyde + 0.5 O2 + Phosphate  (cytosol)

Purine metabolism (De novo)
1. Phosphoribosylaminoimidazole carboxylase  ATP dependent (AIRC1)
   5-amino-1-(5-phospho-D-ribosyl)imidazole + ATP + CO2 + H2O -> 5-amino-1-(5-phospho-D-ribosyl)imidazole-4-carboxylate + ADP + 2 H+ + Phosphate  (cytosol)
   Genes: purE [WP_006158083_1] and WP_043343951.1

Amino Acid Metabolism
1. L-alanine dehydrogenase (ALAD_L), EC 1.4.1.1
   L-Alanine + H2O + NAD+ -> H+ + NADH + Ammonium + Pyruvate  (cytosol)
   Genes: WP_043346424.1
2. Ornithine transacetylase (ORNTAC), EC 2.3.1.35
   N2-Acetyl-L-ornithine + L-Glutamate <-> N-Acetyl-L-glutamate + Ornithine  (cytosol)
   Genes: WP_043349776.1 or WP_043349905.1

Stickland Reaction
1. D-alanine transaminase (ALATA_D), EC 2.6.1.21
   2-Oxoglutarate + D-Alanine <-> D-Glutamate + Pyruvate  (cytosol)
   Genes: WP_043353284.1

Glycerolipid metabolism
1. Alcohol dehydrogenase  glycerol  NADP (ALCD19y), EC 1.1.1.72
   D-Glyceraldehyde + H+ + NADPH -> Glycerol + NADP+  (cytosol)
   Genes: WP_043345268.1 or WP_043352912.1
2. D-Glyceraldehyde dehydrogenase (GLYALDDr), EC 1.2.1.3
   D-Glyceraldehyde + H2O + NAD+ -> (R)-Glycerate + 2 H+ + NADH  (cytosol)
   Genes: WP_043356548.1 or WP_052494949.1

Redox Metabolism
1. Peroxidase (multiple substrates) (PRDX), EC 1.11.1.7
   Hydrogen peroxide + Methanol -> Formaldehyde + 2 H2O  (cytosol)
   Genes: WP_043354312.1
2. Aldehyde dehydrogenase  formaldehyde  NAD (ALDD1), EC 1.2.1.46
   Formaldehyde + H2O + NAD+ -> Formate + 2 H+ + NADH  (cytosol)
   Genes: WP_052494949.1

Glycine, serine and threonine metabolism
1. Betaine-aldehyde dehydrogenase (BETALDHx), EC 1.2.1.8
   Betaine aldehyde + H2O + NAD+ -> Glycine betaine + 2 H+ + NADH  (cytosol)
   Genes: WP_043347671.1
2. 2-Oxobutanoate dehydrogenase, cytosolic (OBDHc)
   2-Oxobutanoate + CoA + NAD+ -> CO2 + NADH + Propanoyl-CoA  (cytosol)
   Genes: WP_043349666.1 and WP_043356182.1 and WP_043356183.1 and WP_052495135.1

Alternate Carbon and Nitrogen source, Amines and Polyamines Metabolism
1. Betaine-aldehyde dehydrogenase (BETALDHy), EC 1.2.1.8
   Betaine aldehyde + H2O + NADP+ -> Glycine betaine + 2 H+ + NADPH  (cytosol)
   Genes: WP_043347671.1
2. CHOLINE-SULFATASE-RXN (CHOLSH), EC 3.1.6.6
   H2O + Choline sulfate -> Choline + H+ + Sulfate  (cytosol)
   Genes: WP_043342766.1

Starch and sucrose metabolism
1. Beta-glucosidase (BGLA), EC 3.2.1.74
   H2O + Cellobiose -> 2 D-Glucose  (cytosol)
   Genes: WP_052495284.1

Butanoate metabolism
1. R R  butanediol dehydrogenase (BTDD_RR), EC 1.1.1.4
   NAD+ + R R 2 3 Butanediol <-> H+ + NADH + R Acetoin  (cytosol)
   Genes: WP_043351735.1
2. HCO3 equilibration reaction (HCO3E), EC 4.2.1.1
   CO2 + H2O <-> H+ + Bicarbonate  (cytosol)
   Genes: WP_043342942.1 or WP_043345892.1 (can also be spontaneous)

Cellulose Metabolism
1. Celluase (CELASE2)
   2 H2O + Cellulose (n=6 repeating units) -> 3 Cellobiose  (cytosol)

Transport, ABC system
1. Choline sulfate ABC transporter (CHOLSabc)
   ATP [cytosol] + H2O [cytosol] + Choline sulfate [periplasm] -> ADP [cytosol] + H+ [cytosol] + Phosphate [cytosol] + Choline sulfate [cytosol]
   Genes: (WP_043344577.1 and WP_043344579.1 and WP_043344582.1) or (WP_043344579.1 and WP_043344580.1 and WP_043344582.1)
2. Urea transport via ABC system (periplasm) (UREAabcpp)
   ATP [cytosol] + H2O [cytosol] + Urea [periplasm] -> ADP [cytosol] + H+ [cytosol] + Phosphate [cytosol] + Urea [cytosol]
   Genes: WP_043344769.1 and WP_043344771.1 and WP_043344773.1 and WP_043344774.1 and WP_043356688.1

cyanophycin metabolism
1. Cyanophycinase (CYPHYC)
   2 H2O + Cyanophycin (multi-Larginyl-poli [L--aspartic acid]) polimer (n+2) -> L-Arginine + L-Aspartate + Cyanophycin (multi-Larginyl-poli [L--aspartic acid]) polimer (n)  (cytosol)
2. Cyanophycin sinthetase (CYPHYS)
   L-Arginine + L-Aspartate + 2 ATP + Cyanophycin (multi-Larginyl-poli [L--aspartic acid]) polimer (n) -> 2 ADP + 2 H+ + 2 Phosphate + Cyanophycin (multi-Larginyl-poli [L--aspartic acid]) polimer (n+2)  (cytosol)
   Genes: WP_043351361.1

Pyrimidine metabolism
1. DCTP deaminase (DCTPD2), EC 3.5.4.13
   CTP + H+ + H2O -> Ammonium + UTP  (cytosol)
   Genes: dcd [WP_017230746_1]
2. ITP:cytidine 5'-phosphotransferase (ITCY), EC 2.7.1.48
   Cytidine + ITP -> CMP + H+ + IDP  (cytosol)

Purine metabolism
1. Deoxyguanosine kinase (DGNSK), EC 2.7.1.113, 2.7.1.145, 2.7.1.74
   ATP + Deoxyguanosine -> ADP + DGMP + H+  (cytosol)
   Genes: WP_043349396.1

Folate biosynthesis
1. Dihydroneopterin aldolase (DHNPA_1)
   Dihydroneopterin -> Glycolaldehyde + 2 Amino 4 hydroxy 6 hydroxymethyl 7 8 dihydropteridine  (cytosol)
2. Dihydropteroate synthase (DHPS)
   4-Aminobenzoate + 2 Amino 4 hydroxy 6 hydroxymethyl 7 8 dihydropteridine -> Dihydropteroate + H2O  (cytosol)
   Genes: WP_043352070.1

Phenylacetyl-CoA pathway
1. 1,2-Dihydroxy-1,2-dihydrophenylacetyl-CoA Hydratase/Isomerase/Ketothiolase complex (DHPACCOAHIT)
   CoA + 2 H2O + 1,2-Dihydroxy-1,2-dihydrophenylacetyl-CoA -> (3S)-3-Hydroxyadipyl-CoA + Acetyl-CoA + H+ + H2  (cytosol)
   Genes: WP_043356823.1 and WP_043357059.1 and WP_052494820.1

Methane metabolism
1. Formate dehydrogenase (FDH), EC 1.2.1.2
   Formate + NAD+ -> CO2 + NADH  (cytosol)
   Genes: (WP_043348761.1 and WP_043349883.1) or (WP_043348761.1 and WP_043355735.1) or (WP_043344195.1 and WP_043344198.1 and WP_043344201.1 and WP_043351318.1)

Wood Ljungadhl Pathway
1. Formate Dehydrogenase(Ferredoxin dependent) (FDH7)
   CO2 + H+ + Ferredoxin (reduced form 4:2) -> Formate + Ferredoxin (oxidized form 4:2)  (cytosol)
   Genes: WP_043355735.1
2. 5,10-methylenetetrahydrofolate reductase (Ferredoxin) Electron bifurcating (MTHFR5)
   H+ + 5,10-Methylenetetrahydrofolate + 2 NADH + Ferredoxin (oxidized form 4:2) <-> 5-Methyltetrahydrofolate + 2 NAD+ + Ferredoxin (reduced form 4:2)  (cytosol)

Membrane bioenergetics
1. FMN reductase  NADPH dependent (FMNRy)
   FMN + H+ + NADPH -> NADP+ + Flavin mononucleotide reduced  (cytosol)

Membrane Metabolism
1. GGLUCT2
   5 L Glutamyl L alanine -> L-Alanine + 5-Oxoproline  (cytosol)

Glucan Metabolism
1. Glucan hydrolysis by beta-1,4- and beta-1,3 glucosidase (GLS)
   3 H2O + Beta-1,3/1,4-glucan (Barley, n=4, Glc beta1->3,4 Glc) -> 4 D-Glucose  (cytosol)
   Genes: WP_052495284.1
2. Glucan hydrolysis by beta-1,4- and beta-1,3 glucosidase (GLS2)
   5 H2O + Beta-1,3/1,4-glucan (Barley, n=6, Glc beta1->3,4 Glc) -> 6 D-Glucose  (cytosol)
   Genes: WP_052495284.1

Calvin cycle/Pentose phosphate pathway
1. Glyoxalase I; Ni-dependent (GLYOX_1), EC 4.4.1.5
   (R)-S-Lactoylglutathione <-> Reduced glutathione + Methylglyoxal  (cytosol)
   Genes: gloA [WP_006162781_1]

Glutathione metabolism
1. Glutathione peridoxase (GTHPi), EC 1.11.1.9
   2 Reduced glutathione + Hydrogen peroxide -> Oxidized glutathione + 2 H2O  (cytosol)
   Genes: WP_043342687.1 or WP_043349446.1 or WP_043351104.1
2. 5-Oxoproline amidohydrolase (ATP-hydrolysing) (ir) (OPAH), EC 3.5.2.9
   ATP + 2 H2O + 5-Oxoproline -> ADP + L-Glutamate + H+ + Phosphate  (cytosol)
   Genes: WP_043345944.1 or WP_043353270.1

Terpenoid backbone biosynthesis
1. Hydroxymethylglutaryl-CoA lyase (HMGL), EC 4.1.3.4
   Hydroxymethylglutaryl CoA -> Acetoacetate + Acetyl-CoA  (cytosol)
   Genes: WP_043342977.1 or WP_043347508.1

Citrate cycle (TCA cycle)
1. Isocitrate dehydrogenase (NAD) (ICDHx), EC 1.1.1.41
   Isocitrate + NAD+ <-> 2-Oxoglutarate + CO2 + NADH  (cytosol)
   Genes: WP_043353286.1

Channel-type facilitator
1. Potassium transport out via proton antiport (Kt3r)
   Potassium [cytosol] + H+ [extracellular space] -> H+ [cytosol] + Potassium [extracellular space]
   Genes: WP_043355508.1 or WP_043355509.1 or WP_043355511.1 or WP_043355513.1 or WP_043355517.1
2. Nitrite transport, extracellular (NARK)
   Nitrite [cytosol] -> Nitrite [extracellular space]
   Genes: WP_043347705.1

Laminarine Metabolism
1. Laminaribiase (LMN2)
   H2O + Laminaribiose -> 2 D-Glucose  (cytosol)
   Genes: WP_052495284.1

Nucleotide Metabolism
1. 5-Methylcytosine aminohydrolase (MCSNAH), EC 3.5.4.1
   H+ + H2O + 5-Methylcytosine <-> Ammonium + Thymine  (cytosol)
   Genes: WP_082054877.1

Polyprenyl Metabolism
1. 2C-methyl-D-erythritol 2,4 cyclodiphosphate dehydratase (MECDPDH)
   2-C-methyl-D-erythritol 2,4-cyclodiphosphate + H+ -> 1-hydroxy-2-methyl-2-(E)-butenyl 4-diphosphate + H2O  (cytosol)
   Genes: WP_043347462.1

Photosynthesis
1. Mehler reaction (MEHLER), EC 1.6.3.2
   H+ + NADPH + 0.5 O2 -> H2O + NADP+  (cytosol)
   Genes: WP_043348476.1

1 2 Propanediol Catabolism
1. Methylmalonate-semialdehyde dehydrogenase (propanol) (MMSAD2), EC 1.2.1.87
   CoA + NAD+ + Propanal <-> H+ + NADH + Propanoyl-CoA  (cytosol)
   Genes: WP_043343228.1

Inositol Metabolism
1. Methylmalonate-semialdehyde dehydrogenase (malonic semialdehyde) (MMSAD3), EC 1.2.1.27
   CoA + Malonate semialdehyde + NAD+ -> Acetyl-CoA + CO2 + NADH  (cytosol)
   Genes: WP_043343228.1

Other
1. Ammomnium proton dissociation (NH3c)
   H+ + Ammonia <-> Ammonium  (cytosol)
   Genes: none (spontaneous)

Biomass and maintenance functions
1. Nucleoside-triphosphatase (ATP) (NTP1), EC 3.6.4.9
   ATP + H2O -> ADP + H+ + Phosphate  (cytosol)
   Genes: WP_043347603.1 or WP_043348197.1 or WP_043349408.1
2. ATP maintenance requirement (ATPM), EC 3.6.1.15, 3.6.1.3, 3.6.1.5
   ATP + H2O -> ADP + H+ + Phosphate  (cytosol)
   Genes: none (spontaneous)

ORN transport
1. Ornithine transport via ABC system (ORNabc), EC 3.6.3.21
   ATP [cytosol] + H2O [cytosol] + Ornithine [extracellular space] -> ADP [cytosol] + H+ [cytosol] + Ornithine [cytosol] + Phosphate [cytosol]
   Genes: WP_043355246.1 and WP_043355248.1 and WP_043355249.1 and WP_082055151.1

Gluconeogenesis
1. Pyruvate dehydrogenase (lipoamide) (PDHa), EC 1.2.4.1
   H+ + Pyruvate + Lipoamide -> CO2 + S-Acetyldihydrolipoamide  (cytosol)
   Genes: WP_043352947.1 or WP_043354259.1
2. Pyruvate dehydrogenase (dihydrolipoamide) reversible (PDHbr), EC 2.3.1.12
   CoA + S-Acetyldihydrolipoamide <-> Acetyl-CoA + Dihydrolipoamide  (cytosol)
   Genes: WP_043345228.1

Fatty Acid Metabolism
1. PLCD
   H2O + Phosphatidyl 1D myo inositol -> 1,2-Diacyl-sn-glycerol (dihexadecanoyl, n-C16:0) + H+ + 1D-myo-Inositol 1-phosphate  (cytosol)
   Genes: WP_043354715.1

Respiration
1. Polyphosphate kinase (PPK2r)
   ATP + Diphosphate -> ADP + Inorganic triphosphate  (cytosol)
   Genes: WP_043343097.1 or WP_082055169.1
2. Polyphosphate kinase (PPKr)
   ATP + Phosphate -> ADP + Diphosphate  (cytosol)
   Genes: WP_043343097.1

Vitamin B6 metabolism
1. Pyridoxine oxidase (PYDXNO), EC 1.4.3.5
   O2 + Pyridoxine -> Hydrogen peroxide + Pyridoxal  (cytosol)
   Genes: WP_043348454.1

Pyridoxine Metabolism
1. Pyridoxal oxidase (PYDXO), EC 1.4.3.5
   2 Hydrogen peroxide + Pyridoxamine -> 2 H2O + Ammonium + 0.5 O2 + Pyridoxal  (cytosol)
   Genes: WP_043348454.1

Pentose and glucuronate interconversions
1. Ribitol transport in via proton symporter (Rbtt2)
   H+ [extracellular space] + Ribitol [extracellular space] -> H+ [cytosol] + Ribitol [cytosol]
2. Ribitol dehydrogenase (RBTDG), EC 1.1.1.56
   NAD+ + Ribitol <-> H+ + NADH + D-Ribulose  (cytosol)
   Genes: WP_043355908.1

Secondary transporters
1. D sorbitol transport in via proton symport (SBTt2)
   H+ [extracellular space] + D-Sorbitol [extracellular space] -> H+ [cytosol] + D-Sorbitol [cytosol]
   Genes: WP_043355429.1

Alanine, aspartate and glutamate metabolism
1. Serine-pyruvate aminotransferase (SPTc), EC 2.6.1.51
   Pyruvate + L-Serine <-> L-Alanine + Hydroxypyruvate  (cytosol)
   Genes: WP_043355494.1

Oxidoreduction of electron transfer metabolites
1. Succinyl-coA reductase (NADPH) (SSCOARy), EC 1.2.1.76
   H+ + NADPH + Succinyl-CoA <-> CoA + NADP+ + Succinic semialdehyde  (cytosol)
   Genes: WP_043352934.1

SUCC transport
1. Succinate transport via ABC system (SUCCabc)
   ATP [cytosol] + H2O [cytosol] + Succinate [extracellular space] -> ADP [cytosol] + H+ [cytosol] + Phosphate [cytosol] + Succinate [cytosol]
   Genes: WP_043345015.1

Cofactor and Prosthetic Group Metabolism
1. Hydrogen peroxide reductase (thioredoxin) (THIORDXi), EC 1.11.1.16
   Hydrogen peroxide + Reduced thioredoxin -> 2 H2O + Oxidized thioredoxin  (cytosol)
   Genes: WP_043342687.1 or (trxA [WP_010814265_1] and WP_043347224.1) or (WP_043347224.1 and WP_043348433.1)

Tryptophan metabolism
1. Tryptophan transaminase (TRPTA), EC 2.6.1.27
   2-Oxoglutarate + L-Tryptophan <-> L-Glutamate + Indolepyruvate  (cytosol)
   Genes: WP_043343225.1 or WP_043343234.1 or WP_043343522.1 or WP_043347001.1 or WP_043348101.1 or WP_043356209.1 or WP_043356309.1 or WP_052495210.1

UREA CYCLE
1. Urease (UREA), EC 3.5.1.5
   2 H+ + H2O + Urea -> CO2 + 2 Ammonium  (cytosol)
   Genes: WP_043344779.1 and WP_043344781.1 and F7R26_RS05925 [WP_043351444_1]